# Multi-process regulation > calcium-dependent signalling > CBL-CIPK calcium sensor and kinase complex > CBL-dependent protein kinase (CIPK)

Organism: Amborella trichopoda
Source: MapMan bin assignment (PLAZA 5.0)

Genes assigned to this bin (12):
- ATR0012G010
- ATR0012G067
- ATR0579G152
- ATR0580G284
- ATR0681G047
- ATR0681G098
- ATR0739G194
- ATR0796G002
- ATR0800G058
- ATR1096G137
- ATR1098G079
- ATR1120G082

Identifier: 27.7.6.2
Parent bin: Multi-process regulation > calcium-dependent signalling > CBL-CIPK calcium sensor and kinase complex
